Organism: Bacteroides luti. Proteins placed by automatic annotation (unreviewed entries).

Sub-pathway: UDP from UMP (UMPK route)
Step 1 of 1: UMP kinase (EC 2.7.4.22). Genes: pyrH (SAMN05444405_10913, A0A1M5BVS5)
  UMP + ATP = UDP + ADP [RHEA:24400]

Sub-pathway: CTP from UDP
Step 2 of 2: CTP synthase (glutamine hydrolyzing) (EC 6.3.4.2). Genes: pyrG (SAMN05444405_101265, A0A1M4T2J0)
  UTP + L-glutamine + ATP + H2O = CTP + L-glutamate + ADP + phosphate + 2 H(+) [RHEA:26426]
  L-glutamine + H2O = L-glutamate + NH4(+) [RHEA:15889]
  UTP + NH4(+) + ATP = CTP + ADP + phosphate + 2 H(+) [RHEA:16597]

Pathway: CTP biosynthesis via de novo pathway (pyrimidine metabolism) in Bacteroides luti.
